Fe-Mo cofactor biosynthesis in Planobispora longispora

Class: Cofactor biosynthesis. Proteins placed by automatic annotation (unreviewed entries).

Other members. Genes: Plo01_72170 (A0A8J3RZ62)
